One subsystem of AGORA2 Porphyromonas asaccharolytica PR426713P I, a genome-scale metabolic model of Porphyromonas asaccharolytica PR426713P I, version 2.01: 7 reactions and 2 genes.
Reactions are grouped by the subsystem they have in other AGORA2 strains.

reaction | equation | compartment | EC | gene rule | PMID
ATP synthase (four protons for one ATP), periplasmatic | ADP [cytoplasm] + 4 H+ [periplasm] + phosphate [cytoplasm] => ATP [cytoplasm] + H2O [cytoplasm] + 3 H+ [cytoplasm] | several | - | - | -
cytochrome oxidase bd (menaquinol-8: 2 protons), periplasmatic | 2 H+ [cytoplasm] + Menaquinol 8 [cytoplasm] + 0.5 O2 [cytoplasm] => H2O [cytoplasm] + 2 H+ [periplasm] + Menaquinone 8 [cytoplasm] | several | - | - | -
cytochrome oxidase bd (ubiquinol-8: 2 protons), periplasmatic | 2 H+ [cytoplasm] + 0.5 O2 [cytoplasm] + Ubiquinol-8 [cytoplasm] => H2O [cytoplasm] + 2 H+ [periplasm] + Ubiquinone-8 [cytoplasm] | several | - | - | -
flavin reductase (NAD) | H+ + NADH + Riboflavin => NAD+ + Reduced riboflavin | cytoplasm | 1.5.1.36, 1.5.1.41 | HMPREF9294_RS04260 | -
hydrogen:ferredoxin oxidoreductase | Reduced ferredoxin => Oxidized ferredoxin + Hydrogen | cytoplasm | 1.12.7.2 | - | -
hydrogenase (ubiquinone-8: 2 protons), periplasmatic | Hydrogen [cytoplasm] + 2 H+ [cytoplasm] + Ubiquinone-8 [cytoplasm] => 2 H+ [periplasm] + Ubiquinol-8 [cytoplasm] | several | - | - | -
sn-glycerol 3-phosphate:quinone oxidoreductase | Glycerol 3-phosphate + Chinone <=> Dihydroxyacetone phosphate + Hydroquinone | cytoplasm | - | WP_004331237.1 | -

Genes: HMPREF9294_RS04260, WP_004331237.1

Subsystem: Respiration